Pathway: Peptidoglycan biosynthesis - Sphingosinicella wutangchuni LY54
KEGG pathway swu00550
Organism: Sphingosinicella wutangchuni LY54 (Prokaryotes > Bacteria > Alphaproteobacteria > Sphingomonas)
Projected from a reference pathway through KEGG orthologs, so not all of it need apply to this organism.
Only part of this genome's gene assignments is listed here.
Class: Metabolism > Glycan biosynthesis and metabolism

Peptidoglycan is a macromolecule made of long aminosugar strands cross-linked by short peptides. It forms the cell wall in bacteria surrounding the cytoplasmic membrane. The glycan strands are typically comprised of repeating N-acetylglucosamine (GlcNAc) and N-acetylmuramic acid (MurNAc) disaccharides. Each MurNAc is linked to a peptide of three to five amino acid residues. Disaccharide subunits are first assembled on the cytoplasmic side of the bacterial membrane on a polyisoprenoid anchor (lipid I and II). Polymerization of disaccharide subunits by transglycosylases and cross-linking of glycan strands by transpeptidases occur on the other side of the membrane. Bacterial cell wall biosynthesis inhibitors form a major class of antibiotics.

Reactions:
* UDP-N-acetyl-alpha-D-glucosamine => UDP-N-acetyl-3-(1-carboxyvinyl)-D-glucosamine. Phosphoenolpyruvate + UDP-N-acetyl-alpha-D-glucosamine <=> UDP-N-acetyl-3-(1-carboxyvinyl)-D-glucosamine + Orthophosphate (R00660, EC 2.5.1.7). Catalysed by UDP-N-acetylglucosamine 1-carboxyvinyltransferase: murA (SH591_06550).
